Disorders of folate metabolism and transport
Organism: Rattus norvegicus. WikiPathways WP4259.
This pathway was inferred from Homo sapiens pathway WP4259.gpml (WP4259_r140805) with a 95.0% conversion rate.
Classified as: vitamin metabolic disorder; hepatocyte; vitamin B12 deficiency; cerebral folate receptor alpha deficiency; disease pathway; methylenetetrahydrofolate reductase deficiency pathway; glutamate formiminotransferase deficiency; megaloblastic anemia; central nervous system neuron; folate metabolic pathway

Folates play an essential role in one-carbon methyl transfer reactions, mediating several biological processes (e.g. DNA synthesis, epigentics by methylation, embryonic central nervous system development, cata-/anabolism of amino acids, and anabolism of thymidines, purines, and neurotransmitters. The biologically active folic acid derivative is 5,6,7,8-tetrahydrofolate (THF). Dietary folate is absorbed in the intestine, and stored in the liver for few months. [rephrased from chapter 10 of Blau et al, ISBN 3642403360 (978-3642403361)]. 

For more detail on MTHFR deficiency, please visit WP4288.

Interactions (the order is not curated; it follows the arrows of the diagram):
1. Intestines leads to Folic acid (dashed line)
2. Folic acid -- Folic acid (catalysed by Slc46a1; linked disease: Heriditary folate malabsorption)
3. Folic acid is converted to DHF (catalysed by Dhfr; linked disease: DHFR deficiency; PMID 30587505)
4. DHF is converted to THF (catalysed by Dhfr; PMID 30587505)
5. THF is converted to qDHF (catalysed by Qdpr; linked disease: QDPRD; PMID 30587505)
6. THF + serine is converted to 5,10-Methylene-THF + glycine (catalysed by Shmt2, Mthfd1, Shmt1; linked disease: NEDCASB; Rhea 15483; PMID 30587505)
7. THF + N-formimidoyl-L-glutamate is converted to 5-formimino-THF + L-glutamic acid (catalysed by Ftcd; linked disease: FIGLU-uria; Rhea 15099)
8. qDHF is converted to 7.8-dihydropterin + iminium ion (PMID 30587505)
9. 7.8-dihydropterin is converted to p-amino-benzoyl-polyglutamate + formaldehyde (PMID 30587505)
10. 5,10-Methylene-THF + dUMP is converted to DHF + dTMP (catalysed by Tyms; Rhea 12105)
11. 5,10-Methylene-THF is converted to 5-Methyl-THF (catalysed by Mthfr; linked disease: MTHFR deficiency)
12. 5-Methyl-THF + Homocysteine + Vitamin B12 is converted to THF + Methionine (catalysed by Mtr)
13. 5-Methyl-THF -- 5-Methyl-THF (catalysed by Slc19a1; linked disease: Reduced folate carrier deficiency; Rhea 60461)
14. 5-Methyl-THF -- 5-Methyl-THF (catalysed by Folr1; linked disease: Folate receptor alpha deficiency)
15. 5-formimino-THF is converted to 5,10-Methenyl-THF + NH₄⁺ (catalysed by Ftcd; linked disease: FIGLU-uria; Rhea 22737)
16. 5,10-Methenyl-THF <=> 10-Formyl-THF (catalysed by (Mthfd1, MTHFCH, Mthfd2, Mthfd2l); Rhea 23703)
17. 5,10-Methenyl-THF + GAR is converted to THF + Formyl-GAR (catalysed by Gart)
18. 5,10-Methenyl-THF is converted to 5-Formyl-THF (catalysed by Shmt1; Rhea 10490; PMID 30587505)
19. 5,10-Methenyl-THF <=> 5,10-Methylene-THF (catalysed by Mthfd1; linked disease: MTHFD1 deficiency)
20. 10-Formyl-THF is converted to THF + CO₂ (catalysed by Aldh1l1, Aldh1l2; linked disease: FTHFDH; Rhea 10181)
21. 10-Formyl-THF + AICAR is converted to THF + FAICAR (catalysed by Atic; linked disease: ATIC Deficiency)
22. 10-Formyl-THF <=> 5-Formyl-THF (catalysed by FTHFI)
23. THF -- THF
24. 5-Formyl-THF is converted to 5,10-Methenyl-THF (catalysed by Mthfs; linked disease: MTHFS deficiency; Rhea 10489; PMID 30587505)
25. FAICAR leads to [Purine metabolism]
26. dTMP leads to [Pyrimidine metabolism]
27. Formyl-GAR leads to AICAR (dashed line)
28. Mthfd1 leads to MTHFD1 deficiency
29. Methionine is converted to SAM
30. SAM is converted to SAH + ([DNA methylation], [Protein methylation])
31. SAH is converted to Homocysteine

Genes and proteins (19): Mthfd1, Qdpr, Shmt1, Gart, Mthfs, Slc46a1, Folr1, Atic, Tyms, Aldh1l1, Mtr, Shmt2, Ftcd, Dhfr, Mthfr, Slc19a1, Aldh1l2, Mthfd2, Mthfd2l

Metabolites: SAM (CHEBI:67040), serine (CHEBI:17115), THF (CHEBI:20506), 5-Methyl-THF (CHEBI:15641), NH₄⁺ (CHEBI:28938), L-glutamic acid (CHEBI:16015), SAH (CHEBI:16680), CO₂ (CHEBI:16526), glycine (CHEBI:15428), N-formimidoyl-L-glutamate (CHEBI:58928), Homocysteine (CHEBI:17230), DHF (CHEBI:15633), Methionine (CHEBI:16643), Folic acid (CHEBI:27470), 5,10-Methylene-THF (CHEBI:1989), Vitamin B12 (CHEBI:30411), 5-formimino-THF (CHEBI:15639), 5,10-Methenyl-THF (CHEBI:15638), GAR (CHEBI:18349), Formyl-GAR (CHEBI:18272), AICAR (CHEBI:2030), FAICAR (CHEBI:18381), 10-Formyl-THF (CHEBI:15637), 5-Formyl-THF (CHEBI:15640), dTMP (CHEBI:17013), dUMP (CHEBI:17622), qDHF (Wikidata Q117085463), p-amino-benzoyl-polyglutamate, 7.8-dihydropterin (CHEBI:64277), iminium ion (CHEBI:35286), formaldehyde (CHEBI:1684)

Linked pathways: Pyrimidine metabolism; DNA methylation; Purine metabolism; Protein methylation
Diagram labels: Legend; Disease; Metabolite; Protein; Pathway; Conversion; Stimulation; Liver; Catalysis; spontaneous; Connection to disease; Brain
Notes on components:
- Mthfd1: Found based on EC code for MTHFCH, information in UniProt describes this reaction.
- MTHFCH: MTHFCH: methenyl-THF cyclohydrolase
- N-formimidoyl-L-glutamate: Based on Rhea, the side metabolite is not Histidine
- Folr1: AKA Folate receptor alpha
- Atic: AKA ATIC, PURH
- Aldh1l1: AKA FTHFD, cytosolic
- Shmt2: AKA SHMT2; Rhea and UniProt confirm the '2' addition, whereas the Blau book chapter only mentions SHMT.
- qDHF: AKA quinoid DHF; SMILES: Nc1-n=C2NCC(CNc3ccc(cc3)C(=O)N[C@@H](CCC(O)=O)C(O)=O)N=c2C(=O)N=1
- p-amino-benzoyl-polyglutamate: Reference [PMID:30587505] does not provide info on stereochemistry
- 7.8-dihydropterin: Reference [PMID:30587505] does not provide info on stereochemistry
- Slc19a1: AKA Folate receptor alpha
- Aldh1l2: AKA FTHFD, mitochondrial
- Mthfd2: Found based on EC code for MTHFCH, information in UniProt describes this reaction.
- Mthfd2l: Found based on EC code for MTHFCH, information in UniProt describes this reaction.
Literature for components:
- p-amino-benzoyl-polyglutamate: PMID 30587505
- 7.8-dihydropterin: PMID 30587505
References:
- Yuxiang Zheng et al. (2019) Toward a better understanding of folate metabolism in health and disease J Exp Med .. PMID 30587505
- Fernando Scaglia et al. (2014) Disorders of Folate Metabolism and Transport Physician's Guide to the Diagnosis, Treatment, and Follow-Up of Inherited Metabolic diseases, chapter 10. ISBN 9783642403361